Enzyme: Smurf1
Organism: Mus musculus (translated from human by orthology)
Modification: ubiquitination

Substrates and sites (the sources may list a subunit or partner of the modifying enzyme):
Uvrag: Lys558 [SIGNOR; PMID 30686098]